EMBL GEMs Aestuariivita boseongensis BS B2: genome-scale metabolic model of Aestuariivita boseongensis BS B2
Built automatically with CarveMe from the RefSeq genome (Machado et al. 2018, PMID 30192979).

The model has 1538 reactions, 1133 metabolites and 832 genes. Metabolites by compartment: cytosol 822, periplasm 181, extracellular space 130.
The model file names no subsystems; reactions are grouped by the subsystem or pathway that their identifiers have in BiGG, VMH, KEGG or MetaCyc, so a group may be only a fragment of its pathway.

Subsystems (reactions, genes):
- Cofactor and Prosthetic Group Biosynthesis: 134, 99
- Exchange and demand reactions: 132, 0
- Glycerophospholipid metabolism: 110, 14
- Cell Envelope Biosynthesis: 106, 44
- Transport, Inner Membrane: 101, 83
- Nucleotide Salvage Pathway: 93, 55
- Alternate Carbon Metabolism: 70, 68
- Transport, Outer Membrane Porin: 68, 4
- Membrane Lipid Metabolism: 54, 46
- Transport: 45, 49
- Arginine and proline metabolism: 41, 35
- Inorganic Ion Transport and Metabolism: 26, 26
- PHAs Metabolism: 24, 3
- Reactions with no subsystem: 24, 14
- Transport, extracellular: 21, 13
- Purine and Pyrimidine Biosynthesis: 20, 22
- Tyrosine, Tryptophan, and Phenylalanine Metabolism: 20, 25
- Oxidative Phosphorylation: 20, 24
- Methionine Metabolism: 18, 12
- Glycolysis / Gluconeogenesis: 17, 16
- Lysine metabolism: 16, 8
- Valine, leucine, and isoleucine metabolism: 16, 24
- Histidine metabolism: 15, 19
- Lipopolysaccharide Biosynthesis / Recycling: 15, 9
- Transport, Outer Membrane: 14, 8
- Threonine and Lysine Metabolism: 13, 12
- Murein Recycling: 12, 13
- Cysteine Metabolism: 12, 21
- Folate Metabolism: 12, 10
- Amino acids and related molecules: 11, 8
- Pentose phosphate pathway: 11, 10
- Murein Biosynthesis: 11, 10
- Citric Acid Cycle: 10, 11
- Membrane Metabolism: 10, 1
- Glycine and Serine Metabolism: 10, 16
- Pyruvate metabolism: 9, 11
- Tyrosine metabolism: 7, 8
- Nucleotides and nucleic acids: 7, 6
- 4 hydroxyphenylacetate catabolism: 6, 6
- Aromatic Compounds Degradation, B Ketoadipate pathway: 6, 6
- Aromatic Compound degradation: 6, 5
- Lipids: 6, 5
- Vitamins and Cofactor Biosynthesis: 6, 4
- Alanine and Aspartate Metabolism: 6, 10
- Carbohydrates and related molecules: 5, 2
- Glycine, serine and threonine metabolism: 5, 2
- Central Metabolism: 5, 6
- Anaplerotic Reactions: 5, 7
- NAD Metabolism: 5, 3
- Sulfur metabolism: 4, 2
- Nitrogen metabolism: 4, 7
- Fatty acid synthesis: 4, 2
- Glutamate metabolism: 4, 11
- Glycine, serine, alanine, and threonine metabolism: 4, 4
- Methylglyoxal Metabolism: 4, 3
- Fatty Acid Degradation: 3, 5
- TCA cycle: 3, 5
- Other Amino Acid Metabolism: 3, 4
- Pyrimidine catabolism: 3, 3
- Polyprenyl Metabolism: 3, 2
- Valine, leucine and isoleucine degradation: 3, 4
- Fatty acid activation: 3, 6
- Fructose and mannose metabolism: 3, 2
- Glyoxylate and dicarboxylate metabolism: 3, 6
- Propanoate metabolism: 2, 3
- Nucleotide Metabolism: 2, 3
- Nucleotides: 2, 2
- Amino Acid Metabolism: 2, 3
- Glycerolipid metabolism: 2, 2
- Alternate Carbon and Nitrogen source, Amines and Polyamines Metabolism: 2, 2
- Butanoate metabolism: 2, 3
- Glycerolipid Synthesis: 2, 1
- Pyrimidine metabolism: 2, 2
- Folate biosynthesis: 2, 1
- Riboflavin metabolism: 2, 3
- Galactose metabolism: 2, 0
- Glyoxylate Metabolism: 2, 3
- Glutathione metabolism: 2, 3
- Energy Metabolism: 2, 2
- Biomass and maintenance functions: 2, 2
- Gluconeogenesis: 2, 1
- Respiration: 2, 2
- Benzoate degradation: 1, 2
- Urea cycle and metabolism of amino groups: 1, 1
- Purine metabolism (De novo): 1, 2
- Stickland Reaction: 1, 1
- Redox Metabolism: 1, 2
- ATP-driven transport: 1, 0
- Phenylacetyl-CoA pathway: 1, 3
- Fatty Acid Metabolism: 1, 0
- Methane metabolism: 1, 4
- Wood Ljungadhl Pathway: 1, 1
- Phosphate and sulfur: 1, 0
- Membrane bioenergetics: 1, 0
- Glycolysis: 1, 0
- One carbon pool by folate: 1, 2
- Purine metabolism: 1, 1
- Putative Transporters: 1, 0
- Terpenoid backbone biosynthesis: 1, 1
- Fatty acid elongation: 1, 2
- Channel-type facilitator: 1, 6
- Inositol phosphate metabolism: 1, 2
- 1 2 Propanediol Catabolism: 1, 1
- Inositol Metabolism: 1, 1
- Other: 1, 0
- Phenylalanine metabolism: 1, 6
- Vitamin B6 metabolism: 1, 1
- Pyridoxine Metabolism: 1, 1
- Secondary transporters: 1, 0
- Alanine, aspartate and glutamate metabolism: 1, 2
- Oxidoreduction of electron transfer metabolites: 1, 1
- SUCC transport: 1, 1
- Cofactor and Prosthetic Group Metabolism: 1, 3
- Thiamine metabolism: 1, 0
- Tryptophan metabolism: 1, 5
- UREA CYCLE: 1, 7
- Transport, ABC system: 1, 5

Biomass reaction Biomass reaction: 0.000215957 10-Formyltetrahydrofolate + 0.497466 L-Alanine + 0.000215957 S-Adenosyl-L-methionine + 0.286451 L-Arginine + 0.233442 L-Asparagine + 0.233442 L-Aspartate + 52.4155 ATP + 0.00504062 Calcium + 0.00504062 Chloride + 0.000557809 Coenzyme A + 9.68419e-05 Co2+ + 0.129292 CTP + 0.000686609 Cu2+ + 0.0886878 L-Cysteine + 0.0253397 DATP + 0.0261638 DCTP + 0.0261638 DGTP + 0.0253397 DTTP + 0.000215957 Flavin adenine dinucleotide oxidized + 0.00650293 Fe2+ + 0.00756142 Fe3+ + 0.254849 L-Glutamine + 0.254849 L-Glutamate + 0.59329 Glycine + 0.208303 GTP + 47.0666 H2O + 0.0917461 L-Histidine + 0.281354 L-Isoleucine + 0.189029 Potassium + 0.436303 L-Leucine + 0.332324 L-Lysine + 0.148832 L-Methionine + 0.00840103 Magnesium + 0.000215957 5,10-Methylenetetrahydrofolate + 0.000669178 Mn2+ + 9.68419e-05 Menaquinol 8 + 0.00177318 Nicotinamide adenine dinucleotide + 0.000432883 Nicotinamide adenine dinucleotide phosphate + 0.179414 L-Phenylalanine + 0.214074 L-Proline + 0.000215957 Pyridoxal 5'-phosphate + 0.000215957 Riboflavin + 0.208977 L-Serine + 0.004201 Sulfate + 0.000215957 5,6,7,8-Tetrahydrofolate + 0.000215957 Thiamine diphosphate + 0.245675 L-Threonine + 0.0550478 L-Tryptophan + 0.133541 L-Tyrosine + 0.0968419 Undecaprenyl-diphospho-N-acetylmuramoyl-(N-acetylglucosamine)-L-ala-D-glu-meso-2,6-diaminopimeloyl-D-ala-D-ala + 0.139553 UTP + 0.409798 L-Valine + 0.000330231 Zinc => 52.2462 ADP + 52.2462 H+ + 52.242 Phosphate + 0.749462 Diphosphate